alkane oxidation in Chlorella ohadii
Subsystem of Chlorella Ohadii GEM (fayazsoleymani/c_ohadii_GEM), a genome-scale metabolic model of Chlorella ohadii. It holds 3 reactions and 2 genes.

- OMEGA-HYDROXY-FATTY-ACID + oxygen -> OMEGA-ALDEHYDE-FATTY-ACID + hydrogen peroxide in the peroxisome. omega-hydroxy fatty acid oxidase, encoded by KAI7842417.1.
- Long-Chain-Alkanes + Red-NADPH-Hemoprotein-Reductases + oxygen -> Ox-NADPH-Hemoprotein-Reductases + H2O + Long-chain-alcohols in the mitochondrion. alkane omega-hydroxylase, encoded by KAI7840956.1.
- oxygen + Long-chain-alcohols -> Long-Chain-Aldehydes + hydrogen peroxide in the peroxisome. long-chain fatty alcohol oxidase;long-chain-alcohol oxidase (EC 1.1.3.20), encoded by KAI7842417.1.

Genes: KAI7842417.1, KAI7840956.1